# Riboflavin metabolism - Caldicellulosiruptor bescii
KEGG pathway ate00740
Organism: Caldicellulosiruptor bescii (Prokaryotes > Bacteria > other Bacillota > Caldicellulosiruptor)
The steps and any description are KEGG's general ones. This genome's genes are matched to them by orthology.
Class: Metabolism > Metabolism of cofactors and vitamins

Riboflavin biosynthesis, plants and bacteria, GTP => riboflavin/FMN/FAD (module M00125, partly present):
1. GTP => 2,5-Diamino-6-(5-phospho-D-ribosylamino)pyrimidin-4(3H)-one. GTP + 4 H2O <=> Formate + 2,5-Diamino-6-(5-phospho-D-ribosylamino)pyrimidin-4(3H)-one + 2 Orthophosphate (R00425, EC 3.5.4.25). Catalysed by 3,4-dihydroxy 2-butanone 4-phosphate synthase / GTP cyclohydrolase II: Athe_0562.
2. 2,5-Diamino-6-(5-phospho-D-ribosylamino)pyrimidin-4(3H)-one => 5-Amino-6-(5'-phosphoribosylamino)uracil. 2,5-Diamino-6-(5-phospho-D-ribosylamino)pyrimidin-4(3H)-one + H2O <=> 5-Amino-6-(5'-phosphoribosylamino)uracil + Ammonia (R03459, EC 3.5.4.26). Catalysed by diaminohydroxyphosphoribosylaminopyrimidine deaminase / 5-amino-6-(5-phosphoribosylamino)uracil reductase: Athe_0564.
3. 5-Amino-6-(5'-phosphoribosylamino)uracil => 5-Amino-6-(5'-phospho-D-ribitylamino)uracil. 5-Amino-6-(5'-phospho-D-ribitylamino)uracil + NADP+ <=> 5-Amino-6-(5'-phosphoribosylamino)uracil + NADPH + H+ (R03458, EC 1.1.1.193). Catalysed by diaminohydroxyphosphoribosylaminopyrimidine deaminase / 5-amino-6-(5-phosphoribosylamino)uracil reductase: Athe_0564.
4. 5-Amino-6-(5'-phospho-D-ribitylamino)uracil => 5-Amino-6-(1-D-ribitylamino)uracil. Reaction R07280. No gene is listed for this step.
5. New starting compound: D-Ribulose 5-phosphate => L-3,4-Dihydroxybutan-2-one 4-phosphate. D-Ribulose 5-phosphate <=> L-3,4-Dihydroxybutan-2-one 4-phosphate + Formate (R07281, EC 4.1.99.12). Catalysed by 3,4-dihydroxy 2-butanone 4-phosphate synthase / GTP cyclohydrolase II: Athe_0562.
6. 5-Amino-6-(1-D-ribitylamino)uracil + L-3,4-Dihydroxybutan-2-one 4-phosphate => 6,7-Dimethyl-8-(D-ribityl)lumazine. 5-Amino-6-(1-D-ribitylamino)uracil + L-3,4-Dihydroxybutan-2-one 4-phosphate <=> 6,7-Dimethyl-8-(D-ribityl)lumazine + 2 H2O + Orthophosphate (R04457, EC 2.5.1.78). Catalysed by 6,7-dimethyl-8-ribityllumazine synthase: Athe_0561.
7. 6,7-Dimethyl-8-(D-ribityl)lumazine => Riboflavin. 2 6,7-Dimethyl-8-(D-ribityl)lumazine <=> Riboflavin + 5-Amino-6-(1-D-ribitylamino)uracil (R00066, EC 2.5.1.9). Catalysed by riboflavin synthase: Athe_0563.
8. Riboflavin => FMN. ATP + Riboflavin <=> ADP + FMN (R00549, EC 2.7.1.26). Catalysed by riboflavin kinase / FMN adenylyltransferase: Athe_1055.
9. FMN => FAD. ATP + FMN <=> Diphosphate + FAD (R00161, EC 2.7.7.2). Catalysed by riboflavin kinase / FMN adenylyltransferase: Athe_1055.

Further reactions:
  Dimethylallyl diphosphate => Dimethylallyl phosphate. Dimethylallyl diphosphate + H2O <=> Dimethylallyl phosphate + Orthophosphate (R12896, EC 3.6.1.-). Catalysed by ADP-ribose diphosphatase: Athe_1342.
